Target: AKR1D1
Organism: Homo sapiens
Evidence: text mining, prediction, high-throughput screens or automatic expansion of pathway diagrams; not curated as such by hand
Identifier: P51857
Protein name: Aldo-keto reductase family 1 member D1

Text-mined or predicted regulation:
FOS (Protein c-Fos) regulates transcription of AKR1D1 [PAZAR, DoRothEA confidence D; PMID 20139302]
Transcription factors without a cited paper, each regulates transcription of AKR1D1: CEBPA, CTCF, E2F1, ESR1, ETS1, FOXA1, GATA3, HNF4A, TFAP2C [PAZAR, DoRothEA confidence D]; NFYA, TEAD2 [ReMap, DoRothEA confidence D]